Glycerophospholipid metabolism - Desulfitobacterium elongatum NIT-TF6
KEGG pathway delo00564
Organism: Desulfitobacterium elongatum NIT-TF6
The steps and any description are KEGG's general ones. This genome's genes are matched to them by orthology.
Only part of this genome's gene assignments is listed here.
Class: Metabolism > Lipid metabolism

Reactions:
* Phosphatidylglycerophosphate => Phosphatidylglycerol. Phosphatidylglycerophosphate + H2O <=> Phosphatidylglycerol + Orthophosphate (R02029, EC 3.1.3.27). Catalysed by phosphatidylglycerophosphatase: DESULF6_16260.
